Pathway: Bacterial chemotaxis - Ferriphaselus amnicola
KEGG pathway fam02030
Organism: Ferriphaselus amnicola (Prokaryotes > Bacteria > Betaproteobacteria > Ferriphaselus)
The steps and any description are KEGG's general ones. This genome's genes are matched to them by orthology.
Only part of this genome's gene assignments is listed here.
Class: Cellular Processes > Cell motility

Interactions and regulation (reference wiring, genes placed by orthology):
Key: -> activation, -| inhibition, => induced expression, =| repressed expression, --- binding, -+- dissociation, ..> indirect effect, -/- lost interaction, ... state change.
OYT1_ch0647 [cheB] -> OYT1_ch2369 [mcp] (demethylation, inhibition)
OYT1_ch2369 [mcp] -> OYT1_ch0642 [cheW]

Genes:
OYT1_ch1970: Chemotaxis protein PomA [K02556]
OYT1_ch0629: Motility protein B [K02557]
OYT1_ch2369: Methyl-accepting chemotaxis protein McpB [K03406]
OYT1_ch0642: Chemotaxis protein CheW [K03408]
OYT1_ch0647: Chemotaxis response regulator protein-glutamate methylesterase [K03412; EC 3.1.1.61, 3.5.1.44]
OYT1_ch0635: hypothetical protein [K03414]
